Pathway: Taurine and hypotaurine metabolism - Candidatus Thiothrix singaporensis
KEGG pathway this00430
Organism: Candidatus Thiothrix singaporensis (Prokaryotes > Bacteria > other Gammaproteobacteria > Thiothrix)
The steps and any description are KEGG's general ones. This genome's genes are matched to them by orthology.
Class: Metabolism > Metabolism of other amino acids

Phosphate acetyltransferase-acetate kinase pathway, acetyl-CoA => acetate (module M00579, complete in this genome)
(1) Acetyl-CoA <=> Acetyl phosphate. Acetyl-CoA + Orthophosphate <=> CoA + Acetyl phosphate (R00230, EC 2.3.1.8). Catalysed by phosphate acetyltransferase: HZT40_08325; phosphate acetyltransferase: pta (HZT40_04380).
(2) Acetyl phosphate <=> Acetate. ATP + Acetate <=> ADP + Acetyl phosphate (R00315, EC 2.7.2.1). Catalysed by acetate kinase: HZT40_08330.

Further reactions
L-Glutamate => 2-Oxoglutarate. L-Glutamate + NAD+ + H2O <=> 2-Oxoglutarate + Ammonia + NADH + H+ (R00243, EC 1.4.1.2). Catalysed by glutamate dehydrogenase: HZT40_18690.
Taurine => 5-L-Glutamyl-taurine. (5-L-Glutamyl)-peptide + Taurine <=> Peptide + 5-L-Glutamyl-taurine (R01687, EC 2.3.2.2). Catalysed by gamma-glutamyltranspeptidase / glutathione hydrolase: ggt (HZT40_04775).

Modules complete in this genome
Phosphate acetyltransferase-acetate kinase pathway, acetyl-CoA => acetate (M00579)
